AGORA2 Raoultella ornithinolytica 2 156 04 S1 C1, a genome-scale metabolic model of Raoultella ornithinolytica 2 156 04 S1 C1: subsystems with one or two reactions

Polycyclic aromatic hydrocarbon degradation
- 1-Hydroxy-2-naphthoate + 2 proton + Nicotinamide adenine dinucleotide - reduced + O2 -> 1,2-Naphthalenediol + Carbon dioxide + Water + Nicotinamide adenine dinucleotide in the cytosol. Salicylate hydroxylase (EC 1.14.13.1), encoded by AB00_RS12470 or AB00_RS14470.
- proton + Nicotinamide adenine dinucleotide - reduced + O2 + Salicylic acid, o-Hydroxybenzoic acid -> Catechol + Carbon dioxide + Water + Nicotinamide adenine dinucleotide in the cytosol. salicylate,NADH:oxygen oxidoreductase (1-hydroxylating, decarboxylating) (EC 1.14.13.1), encoded by AB00_RS12470 or AB00_RS14470.

Carbon fixation pathways in prokaryotes
- 3-hydroxypropanoyl-CoA(4-) <-> Water + acryloyl-CoA(4-) in the cytosol. 3-Hydroxypropionyl-CoA hydro-lyase, encoded by AB00_RS09460 or AB00_RS28135 or AB00_RS02165.

Aminobenzoate degradation
- 4-nitrophenyl phosphate(2-) + Water -> proton + hydrogenphosphate + 4-Hydroxynitrobenzene, p-Nitrophenol in the cytosol. 4-Nitrophenyl phosphate phosphohydrolase (EC 3.1.3.1, 3.1.3.2, 3.1.3.41), encoded by AB00_RS21820.
- Benzamide + Water -> benzoate + Ammonium in the cytosol. Acylamide aminohydrolase (EC 3.5.1.4), encoded by AB00_RS22235 or AB00_RS20095.

Phosphonate and phosphinate metabolism
- (2-Aminoethyl)phosphonate + Pyruvate -> L-alanine + Phosphonoacetaldehyde in the cytosol. 2 aminoethylphosphonate pyruvate transaminase (EC 2.6.1.37), encoded by AB00_RS03005.

Transport, extracellular
- Benzamide [extracellular space] <-> Benzamide [periplasm]. Benzamide diffusion extracellular to periplasm, no gene assigned.

Biosynthesis of siderophore group nonribosomal peptides
- Water + Isochorismate -> 2,3-Dihydro-2,3-dihydroxybenzoate + Pyruvate in the cytosol. isochorismatase (EC 3.3.2.1), encoded by AB00_RS20320 or AB00_RS21875.
- 2,3-Dihydro-2,3-dihydroxybenzoate + Nicotinamide adenine dinucleotide <-> 2,3-Dihydroxybenzoate + proton + Nicotinamide adenine dinucleotide - reduced in the cytosol. 2,3-dihydro-2,3-dihydroxybenzoate dehydrogenase (EC 1.3.1.28), encoded by AB00_RS20315.

Nucleotide sugar metabolism
- dTTP + D-Glucose 1-phosphate + proton -> dTDP-glucose(2-) + Diphosphate in the cytosol. Glucose-1-Phosphate Thymidylyltransferase (EC 2.7.7.24), encoded by AB00_RS02420 or AB00_RS10600.
- dTDP-glucose(2-) -> dTDP-4-dehydro-6-deoxy-alpha-D-glucose(2-) + Water in the cytosol. DTDPglucose 4, 6-Dehydratase (EC 4.2.1.46), encoded by AB00_RS10595 or AB00_RS10620 or AB00_RS02425.

tRNA Charging
- L-Glutamyl-tRNA(Glu) + proton + Nicotinamide adenine dinucleotide phosphate - reduced -> L-Glutamate 1-semialdehyde + Nicotinamide adenine dinucleotide phosphate + tRNA (Glu) in the cytosol. glutamyl-tRNA reductase (EC 1.2.1.70), encoded by AB00_RS17285.
- ATP + L-glutamate + tRNA (Glu) -> AMP + L-Glutamyl-tRNA(Glu) + Diphosphate in the cytosol. Glutamyl-tRNA synthetase (EC 6.1.1.17), encoded by AB00_RS09275.

Miscellaneous
- Carbon dioxide + Water <-> proton + Bicarbonate in the cytosol. Carboxylic Acid Dissociation (EC 4.2.1.1), encoded by AB00_RS23430 or AB00_RS25165.

Drug metabolism
- ATP [cytosol] + Water [cytosol] + potassium [periplasm] -> ADP [cytosol] + proton [periplasm] + potassium [cytosol] + hydrogenphosphate [cytosol]. H+/K+ Gastric/Non-Gastric P-ATPase And ABC ATPase, periplasmatic (EC 3.6.3.10, 3.6.3.12), no gene assigned.
- 2 proton [periplasm] + Nicotinamide adenine dinucleotide - reduced [cytosol] + Nicotinamide adenine dinucleotide phosphate [cytosol] -> 2 proton [cytosol] + Nicotinamide adenine dinucleotide [cytosol] + Nicotinamide adenine dinucleotide phosphate - reduced [cytosol]. NAD(P) transhydrogenase, periplasmatic (EC 1.6.1.1), no gene assigned.

Squalene and cholesterol synthesis
- Isopentenyl diphosphate <-> Dimethylallyl diphosphate in the cytosol. Isopentenyl-Diphosphate D-Isomerase (EC 5.3.3.2), encoded by AB00_RS06735.

Nitrogen metabolism
- Nicotinamide adenine dinucleotide - reduced + 2 Nitric oxide + 2 O2 -> proton + Nicotinamide adenine dinucleotide + 2 Nitrate in the cytosol. nitric oxide dioxygenase (EC 1.14.12.17), encoded by AB00_RS08690.
- Nicotinamide adenine dinucleotide phosphate - reduced + 2 Nitric oxide + 2 O2 -> proton + Nicotinamide adenine dinucleotide phosphate + 2 Nitrate in the cytosol. nitric oxide dioxygenase (EC 1.14.12.17), encoded by AB00_RS08690.

Aminophosphonate metabolism
- Water + Phosphonoacetaldehyde -> Acetaldehyde + hydrogenphosphate in the cytosol. phosphonoacetaldehyde hydrolase (EC 3.11.1.1), encoded by AB00_RS03000.

Oxidative phosphorylation
- Water + Diphosphate -> proton + 2 hydrogenphosphate in the cytosol. Inorganic Diphosphatase (EC 3.6.1.1), encoded by AB00_RS00405 or AB00_RS14540.

Lipoate metabolism
- ATP + Lipoate <-> lipoyl-AMP(1-) + Diphosphate in the cytosol. RE1944 (EC 2.3.1.65), encoded by AB00_RS10775 or AB00_RS24105 or AB00_RS24110.

Selenoamino acid metabolism
- ATP + Water + Selenide -> AMP + hydrogenphosphate + Selenophosphate in the cytosol. Selenophosphate Synthase (EC 2.7.9.3), encoded by AB00_RS16340.